Carbohydrate-active enzymes of one genome, by CAZy family (JGI protein ids).
Glycoside Hydrolases (GH) in 245 proteins; GlycosylTransferases (GT) in 113 proteins; Polysaccharide Lyases (PL) in 14 proteins; Carbohydrate Esterases (CE) in 34 proteins; Auxiliary Activitys (AA) in 63 proteins; Carbohydrate-Binding Modules (CBM) in 53 proteins

GH1 (3): 261637; 281020; 134920
GH2 (3): 313815; 305560; 131077
GH3 (13): 199055; 273200; 239204; 75163; 212083; 284551; 286719; 286024; 25343; 322885; 209341; 312458; 256189
GH5 (17): 128829; 79676; 297637; 262148; 288311; 316276; 232977; 44450; 236535; 298182; 225353; 190033; 308469; 33483; 294977; 297302; 216574
GH6 (1): 46467
GH7 (2): 316291; 298506
GH10 (4): 308725; 215492; 298853; 165960
GH10+CBM1 (1): 311743
GH11 (5): 309209; 263472; 113396; 224080; 275404
GH12 (3): 236025; 219634; 272781
GH13 (4): 263837; 204511; 265294; 316471
GH13+CBM20 (1): 118400
GH13+GH133 (1): 239084
GH13+GT5 (1): 297645
GH15+CBM20 (1): 274049
GH16 (18): 213541; 193004; 200849; 202540; 313721; 227846; 76024; 169686; 254000; 227110; 254859; 404; 294193; 128370; 234844; 256344; 234704; 257458
GH17 (7): 199520; 240777; 175262; 260525; 223977; 320384; 270787
GH18 (5): 323178; 257453; 193061; 235077; 233790
GH20 (1): 6030
GH27 (2): 291294; 265933
GH27+CBM35 (1): 288689
GH28 (11): 278684; 199173; 258794; 288770; 97777; 264220; 125832; 266952; 302692; 281299; 235433
GH30 (1): 193402
GH31 (6): 224781; 282453; 267067; 234300; 267042; 251957
GH31+CBM20+GH31 (1): 48383
GH32 (2): 298519; 270380
GH35 (4): 306945; 216795; 258762; 230892
GH36 (1): 104132
GH37 (1): 260134
GH38 (1): 301389
GH39 (1): 195997
GH43 (16): 266293; 186696; 263501; 315157; 263317; 174016; 5905; 308150; 70607; 263500; 68890; 271454; 38408; 279729; 270733; 242721
GH43+CBM35 (1): 301397
GH43+CBM91 (4): 189210; 289680; 216959; 308264
GH45 (2): 318134; 42545
GH47 (7): 267927; 314536; 117661; 260045; 259738; 305546; 232990
GH51 (3): 231529; 219070; 287273
GH53 (3): 191380; 102608; 207979
GH54+CBM42 (1): 207564
GH55 (3): 263580; 275824; 269203
GH62 (2): 94883; 258939
GH63 (1): 225249
GH64 (3): 176444; 201690; 199831
GH65+CBMnc (1): 306852
GH67 (1): 307271
GH72 (2): 237699; 53159
GH72+CBM43 (1): 224096
GH76 (4): 110562; 91676; 256377; 178444
GH78 (7): 311106; 166413; 256264; 281207; 272596; 25744; 272602
GH79 (4): 298852; 294536; 227676; 193194
GH81 (1): 284221
GH88 (2): 284161; 277535
GH92 (2): 311958; 249698
GH93 (2): 255156; 282292
GH95 (1): 212006
GH105 (3): 25888; 299071; 263419
GH114 (3): 262372; 272172; 62356
GH115 (1): 74493
GH125 (2): 232850; 211876
GH127 (2): 210397; 277165
GH128 (7): 207922; 266960; 256368; 314899; 180742; 264283; 255011
GH131 (1): 189246
GH132 (1): 19887
GH135 (2): 57992; 260711
GH146 (2): 316507; 267679
GH152 (1): 264060
GH154 (1): 47121
GHnc (6): 212122; 279539; 229333; 217466; 238384; 234453
GT1 (9): 285837; 95650; 285437; 197974; 195483; 264741; 263315; 189042; 322273
GT2 (15): 95284; 129628; 284114; 215829; 316811; 257829; 262506; 196252; 315644; 218112; 66379; 269545; 222266; 197841; 253800
GT3 (1): 241160
GT4 (4): 212146; 190656; 261299; 199935
GT8 (8): 265989; 185552; 191066; 264288; 322102; 90677; 285518; 198117
GT15 (4): 203605; 184190; 54524; 73794
GT20 (3): 239148; 11095; 187700
GT21 (1): 241638
GT22 (4): 320261; 110987; 10030; 271412
GT24 (1): 6347
GT25 (1): 270893
GT31 (3): 192667; 268491; 297997
GT32 (8): 281863; 226978; 193896; 250427; 270162; 267642; 199862; 273378
GT33 (1): 81194
GT34 (2): 10214; 188744
GT35 (1): 290837
GT39 (3): 320646; 216397; 256304
GT41 (1): 199123
GT48 (1): 183382
GT50 (1): 113059
GT57 (2): 233972; 269689
GT58 (1): 212471
GT59 (1): 32196
GT61 (1): 267709
GT62 (4): 271988; 235844; 262316; 233109
GT66 (1): 316090
GT69 (2): 225946; 184630
GT71 (3): 78866; 264058; 268999
GT76 (1): 178246
GT90 (6): 257651; 262508; 259849; 260122; 312317; 314289
GTnc (18): 194813; 227566; 272954; 72018; 172961; 172279; 266065; 195344; 297999; 315633; 282720; 176783; 204661; 259241; 192719; 295358; 196551; 225084
PL1 (5): 286397; 46445; 279878; 252047; 215461
PL3 (5): 311405; 168799; 243921; 79730; 322358
PL4 (3): 292818; 25880; 200942
PL9 (1): 230634
CE1 (1): 202183
CE2 (1): 257048
CE3 (1): 207897
CE4+CBM18 (1): 265106
CE5 (17): 87320; 165483; 245440; 295047; 274639; 315652; 199263; 295046; 172608; 220463; 264905; 33093; 317305; 15693; 308812; 261736; 308979
CE8 (3): 199465; 198435; 47975
CE8+CE8+CE8+CE8 (1): 263318
CE9 (1): 268653
CE12 (2): 317194; 253838
CE15 (1): 272517
CE16 (2): 269818; 76836
CEnc (2): 133191; 190084
AA1 (7): 259243; 269270; 43111; 197252; 279099; 303146; 206950
AA2 (3): 62324; 203186; 197040
AA3 (19): 188605; 231025; 291302; 256379; 287461; 273936; 275954; 79810; 279916; 196495; 312362; 315219; 274053; 189256; 169373; 256659; 58482; 219456; 278377
AA4 (2): 243287; 320253
AA5 (3): 52898; 250457; 322016
AA6 (1): 215820
AA8 (1): 190067
AA8+AA3 (2): 233825; 203325
AA9 (16): 171159; 164908; 265396; 225357; 276426; 298603; 311147; 270838; 200848; 228532; 258938; 221643; 270860; 241535; 214449; 71737
AA11 (3): 308819; 203432; 262609
AA12 (1): 291139
AA13 (1): 299659
AA16 (2): 183265; 173532
CBM1 (1): 258887
CBM1+GH5 (1): 258143
CBM1+GH6 (1): 81953
CBM18 (1): 321914
CBM18+CBM18+GH18 (3): 11906; 44460; 239225
CBM18+GH16 (1): 132249
CBM18+GH18 (1): 296016
CBM21 (1): 129995
CBM21+GH15 (1): 196120
CBM48 (1): 94998
CBM48+GH13 (1): 275102
CBM50 (4): 258700; 132716; 318058; 94006
CBM50+CBM18+GH18 (1): 316205
CBM50+CBM50 (3): 304804; 274930; 279671
CBM50+CBM50+CBM18+GH18 (2): 296027; 297474
CBM50+CBM50+CBM50 (2): 249410; 246993
CBM50+CBM50+CBM50+CBM18+CBM18 (1): 236355
CBM50+CBM50+CBM50+CBM50 (1): 301033
CBM50+CBM50+GH18+CBM24 (1): 316064
CBM50+CBM50+GHnc (2): 264287; 222027
CBM52 (1): 289833
CBM63 (1): 252820
CBM87+CE18 (1): 58120
CBMnc (1): 207427

Together, these records describe Elsinoe ampelina CECT 20119 v1.0 (Elsamp1).